A KEGG organism pathway
Organism: Vibrio campbellii ATCC BAA-1116 (Prokaryotes > Bacteria > other Gammaproteobacteria > Vibrio)
Projected from a reference pathway through KEGG orthologs, so not all of it need apply to this organism.

## Reactions
  5-Carboxy-2-pentenoyl-CoA => (3S)-3-Hydroxyadipyl-CoA. 5-Carboxy-2-pentenoyl-CoA + H2O <=> (3S)-3-Hydroxyadipyl-CoA (R06942, EC 4.2.1.17). Catalysed by 3-hydroxyacyl-CoA dehydrogenase / enoyl-CoA hydratase / 3-hydroxybutyryl-CoA epimerase: VIBHAR_03120; 3-hydroxyacyl-CoA dehydrogenase / enoyl-CoA hydratase / 3-hydroxybutyryl-CoA epimerase / enoyl-CoA isomerase: VIBHAR_00460.
  (3S)-3-Hydroxyadipyl-CoA => 3-Oxoadipyl-CoA. (3S)-3-Hydroxyadipyl-CoA + NAD+ <=> 3-Oxoadipyl-CoA + NADH + H+ (R06941, EC 1.1.1.35). Catalysed by 3-hydroxyacyl-CoA dehydrogenase / enoyl-CoA hydratase / 3-hydroxybutyryl-CoA epimerase: VIBHAR_03120; 3-hydroxyacyl-CoA dehydrogenase / enoyl-CoA hydratase / 3-hydroxybutyryl-CoA epimerase / enoyl-CoA isomerase: VIBHAR_00460.

The pathway described above: Caprolactam degradation - Vibrio campbellii ATCC BAA-1116
KEGG pathway vha00930
Class: Metabolism > Xenobiotics biodegradation and metabolism
